Organism: Marinimicrobium C6131, genome GCF_026153455.1 (Gammaproteobacteria); 8 of 9 orthologous groups of one pathway present.

- UbiC, Chorismate lyase (COG3161; EC 4.1.3.40): OOT55_RS12800 (WP_265366250.1, 200 aa)
  chorismate = 4-hydroxybenzoate + pyruvate
- UbiA, 4-hydroxybenzoate polyprenyltransferase (COG0382; EC 2.5.1.39): OOT55_RS07495 (WP_265368486.1, 236 aa), OOT55_RS12795 (WP_265366249.1, 307 aa)
  an all-trans-polyprenyl diphosphate + 4-hydroxybenzoate = a 4-hydroxy-3-(all-trans-polyprenyl)benzoate + diphosphate
- UbiD, 3-polyprenyl-4-hydroxybenzoate decarboxylase catalytic subunit (COG0043; EC 4.1.1.98): OOT55_RS14920 (WP_265366641.1, 489 aa)
  a 4-hydroxy-3-(all-trans-polyprenyl)benzoate + H(+) = a 2-(all-trans-polyprenyl)phenol + CO2
- UbiX, 3-polyprenyl-4-hydroxybenzoate decarboxylase partner subunit (COG0163; EC 2.5.1.129): OOT55_RS11220 (WP_036160761.1, 203 aa)
  dimethylallyl phosphate + FMNH2 = prenylated FMNH2 + phosphate
- UbiH, 2-polyprenyl-6-methoxyphenol hydroxylase (COG0654; EC 1.14.13.240): OOT55_RS15005 (WP_265366654.1, 427 aa), OOT55_RS15010 (WP_265366655.1, 413 aa)
  a 2-(all-trans-polyprenyl)phenol + NADPH + O2 + H(+) = a 3-(all-trans-polyprenyl)benzene-1,2-diol + NADP(+) + H2O
- AarF, Probable protein kinase of UbiI (COG0661): OOT55_RS16085 (WP_265366856.1, 554 aa)
- UbiG, 2-polyprenyl-6-hydroxyphenol methylase (COG2227; EC 2.1.1.222): OOT55_RS04155 (WP_265367885.1, 233 aa), OOT55_RS05570 (WP_265368140.1, 272 aa), OOT55_RS10375 (WP_265365805.1, 249 aa), OOT55_RS12135 (WP_265366134.1, 334 aa)
  a 3-(all-trans-polyprenyl)benzene-1,2-diol + S-adenosyl-L-methionine = a 2-methoxy-6-(all-trans-polyprenyl)phenol + S-adenosyl-L-homocysteine + H(+)
- COQ7, Demethoxyubiquinone hydroxylase (COG2941; EC 1.14.99.60): OOT55_RS09310 (WP_265365611.1, 214 aa)
  a 5-methoxy-2-methyl-3-(all-trans-polyprenyl)benzene-1,4-diol + AH2 + O2 = a 3-demethylubiquinol + A + H2O
Not found in this genome: COQ4 (COG5031)

Pathway or system: Ubiquinone biosynthesis.
